Molybdopterin biosynthesis in Acetobacter orientalis

Class: Cofactor biosynthesis. Proteins placed by automatic annotation (unreviewed entries).

Member: molybdopterin synthase (EC 2.8.1.12). Genes: Abor_024_080 (A0A2Z5ZCW2)
  2 [molybdopterin-synthase sulfur-carrier protein]-C-terminal-Gly-aminoethanethioate + cyclic pyranopterin phosphate + H2O = molybdopterin + 2 [molybdopterin-synthase sulfur-carrier protein]-C-terminal Gly-Gly + 2 H(+) [RHEA:26333]
Member: molybdopterin molybdotransferase (EC 2.10.1.1). Genes: Abor_024_087 (A0A2Z5ZD32), Abor_018_023 (A0A2Z5ZEJ2)
  adenylyl-molybdopterin + molybdate = Mo-molybdopterin + AMP + H(+) [RHEA:35047]
Member: GTP 3',8-cyclase (EC 4.1.99.22). Genes: moaA (Abor_024_111, A0A0D6NKP1)
  GTP + AH2 + S-adenosyl-L-methionine = (8S)-3',8-cyclo-7,8-dihydroguanosine 5'-triphosphate + 5'-deoxyadenosine + L-methionine + A + H(+) [RHEA:49576]
Member: cyclic pyranopterin monophosphate synthase (EC 4.6.1.17). Genes: moaC (Abor_024_213, A0A252C915)
  (8S)-3',8-cyclo-7,8-dihydroguanosine 5'-triphosphate = cyclic pyranopterin phosphate + diphosphate [RHEA:49580]
Other members. Genes: Abor_006_012 (A0A252C7T2)
